Organism: Brumimicrobium aurantiacum. Proteins placed by automatic annotation (unreviewed entries).

Member: thymidylate synthase (EC 2.1.1.45). Genes: thyA (DXU93_11225, A0A3E1EW27)
  dUMP + (6R)-5,10-methylene-5,6,7,8-tetrahydrofolate = 7,8-dihydrofolate + dTMP [RHEA:12104]

Pathway: dTTP biosynthesis (pyrimidine metabolism) in Brumimicrobium aurantiacum.
